EMBL GEMs Bacillus methanolicus MGA3: Butanoate metabolism
Organism: Bacillus methanolicus MGA3
4 reactions and 6 genes.
The model file names no subsystems; reactions are grouped by the subsystem or pathway that their identifiers have in BiGG, VMH, KEGG or MetaCyc, so a group may be only a fragment of its pathway.

- NAD+ + R R 2 3 Butanediol <=> H+ + NADH + R Acetoin in the cytosol. R R  butanediol dehydrogenase (EC 1.1.1.4), encoded by WP_003349785.1.
- ATP + Butyrate (n-C4:0) => ADP + Butanoyl phosphate in the cytosol. Butyrate kinase (EC 2.7.2.7), encoded by WP_004435539.1.
- Butanoyl-CoA + Phosphate <=> CoA + Butanoyl phosphate in the cytosol. Phosphate butyryltransferase (EC 2.3.1.19), encoded by WP_003346905.1 or WP_004435544.1.
- CO2 + H2O <=> H+ + Bicarbonate in the cytosol. HCO3 equilibration reaction (EC 4.2.1.1), encoded by WP_003347232.1 or WP_003349220.1 (can also be spontaneous).